Porphyrin and chlorophyll metabolism in Actinomyces oricola
Subsystem of 206043.3 (emmamglass/ProbioticsAndWomensHealth), a genome-scale metabolic model of Actinomyces oricola. It holds 18 reactions and 23 genes.
The model file names no subsystems; reactions are grouped by the subsystem or pathway that their identifiers have in BiGG, VMH, KEGG or MetaCyc, so a group may be only a fragment of its pathway.
Gene identifiers with a prefix, such as calh:IJ00_25370, appear to be sequence matches in KEGG and can belong to other species.

1. precorrin-8X methylmutase, EC 5.4.1.2, 5.4.99.60
   Cobalt-precorrin 8 <=> Cobyrinate + H+  (cytosol)
   Genes: calh:IJ00_25370 or cthe:Chro_5334 or noe:CLI64_17135 or pser:ABRG53_b020

2. Precorrin 8X 11,12-methylmutase, EC 5.4.1.2, 5.4.99.61
   Precorrin 8 + 3 H+ <=> Hydrogenobyrinate  (cytosol)
   Genes: calh:IJ00_25370 or cthe:Chro_5334 or noe:CLI64_17135 or pser:ABRG53_b020

3. S-Adenosyl-L-Methionine:Cobalt-Precorrin-5B (C1)-Methyltransferase, EC 2.1.1.195
   Cobalt-precorrin 5B + S-Adenosyl-L-methionine <=> Cobalt-precorrin 6 + S-Adenosyl-homocysteine + H+  (cytosol)
   Genes: pth:PTH_0951 or fpra:CG447_11805

4. Uroporphyrinogen Methyltransferase, EC 2.1.1.107
   UroporphyrinogenIII + 2 S-Adenosyl-L-methionine <=> 2 S-Adenosyl-homocysteine + H+ + Precorrin 2  (cytosol)
   Genes: actn:L083_1438

5. S-Adenosyl-L-methionine:uroporphyrin-III C-methyltransferase, EC 1.3.1.76
   Precorrin 2 + NAD <=> NADH + 2 H+ + Sirohydrochlorin  (cytosol)
   Genes: actn:L083_1438

6. Anaerobic Cobalt Chelatase, EC 4.99.1.3
   Co2+ + Sirohydrochlorin <=> Cobalt-precorrin 2 + 2 H+  (cytosol)
   Genes: kal:KALB_1452

7. Sirohydrochlorin Ferrochelatase, EC 4.99.1.4
   Sirohydrochlorin + Fe2+ <=> Siroheme + 2 H+  (cytosol)
   Genes: actn:L083_1438

8. adenosylcobyric acid synthase (glutamine-hydrolysing), EC 6.3.5.10
   Adenosyl cobyrinate diamide + 4 H2O + 4 ATP + 4 L-Glutamine <=> Adenosylcobyric acid + 4 ADP + 4 Phosphate + 4 L-Glutamate + 4 H+  (cytosol)
   Genes: star:G3545_27450

9. CobT, EC 2.4.2.21
   Dimethylbenzimidazole + Nicotinate ribonucleotide <=> H+ + Niacin + alpha-Ribazole 5'-phosphate  (cytosol)
   Genes: bpsa:BBU_1201 or bpl:BURPS1106A_1037

10. alpha-ribazole 5-phosphate phosphatase, EC 3.1.3.73
   alpha-Ribazole 5'-phosphate + H2O => alpha-Ribazole + Phosphate  (cytosol)
   Genes: mid:MIP_07095 or nfa:NFA_16400

11. (S)-4-Amino-5-oxopentanoate 4,5-aminomutase, EC 5.4.3.8
   L-Glutamate1-semialdehyde <=> 5-Aminolevulinate  (cytosol)
   Genes: ckp:ckrop_1905

12. Uroporphyrinogen Iii Decarboxylase, EC 4.1.1.37
   4 H+ + UroporphyrinogenIII => 4 CO2 + CoproporphyrinogenIII  (cytosol)
   Genes: pbd:PBOR_06250

13. Coproporphyrinogen-Iii:S-Adenosyl-L-Methionine Oxidoreductase(Decarboxylating), EC 1.3.98.3, 1.3.99.22
   CoproporphyrinogenIII + 2 S-Adenosyl-L-methionine <=> 2 5'-Deoxyadenosine + 2 CO2 + 2 L-Methionine + ProtoporphyrinogenIX  (cytosol)
   Genes: sti:Sthe_2394

14. Protoporphyrinogen Oxidase (Ppox), EC 1.3.3.4
   3 O2 + 2 ProtoporphyrinogenIX <=> 2 Protoporphyrin + 6 H2O  (cytosol)
   Genes: lxx:Lxx01060

15. Magnesium-protoporphyrin IX chelatase, EC 6.6.1.1
   Mg + H2O + ATP + Protoporphyrin <=> Mg-protoporphyrin IX + ADP + Phosphate + 3 H+  (cytosol)
   Genes: paut:Pdca_14000 or hnv:DDQ68_09685 or mka:MK0192

16. FCLT, EC 4.99.1.1
   Fe2+ + Protoporphyrin <=> Heme + 2 H+  (cytosol)
   Genes: acto:C3V41_04225 or soo:FBF35_02515

17. protoporphyrinogen IX:menaquinone oxidoreductase, EC 1.3.5.3
   ProtoporphyrinogenIX + 3 mql7 <=> Protoporphyrin + 3 Menaquinol  (cytosol)
   Genes: acto:C3V41_02265

18. RXN-10642, EC 4.1.1.37
   UroporphyrinogenI + 4 H+ => CoproporphyrinogenI + 4 CO2  (cytosol)
   Genes: pbd:PBOR_06250